Receptor: vsir
Organism: Danio rerio

Ligands in cell-cell communication lists:
lgals9l1: listed by ConnectomeDB2025; inferred from the human pair; PMID 33329552
lrig1: listed by ConnectomeDB2025; inferred from the human pair; PMID 38758807
zgc:165604: listed by ConnectomeDB2025; inferred from the human pair; PMID 30220083